N-acetylneuraminate degradation in Bifidobacterium aquikefiri

Class: Amino-sugar metabolism. Proteins placed by automatic annotation (unreviewed entries).

Sub-pathway: D-fructose 6-phosphate from N-acetylneuraminate
Step 5 of 5: glucosamine-6-phosphate deaminase (EC 3.5.99.6). Genes: nagB (BAQU_1225, A0A261G7I1)
  alpha-D-glucosamine 6-phosphate + H2O = beta-D-fructose 6-phosphate + NH4(+) [RHEA:12172]
